Organism: Candidatus Xenolissoclinum pacificiensis L6. Proteins placed by automatic annotation (unreviewed entries).

Other members. Genes: guaA (P857_696, W2UYN4)

Pathway: GMP biosynthesis (purine metabolism) in Candidatus Xenolissoclinum pacificiensis L6.
